AMP biosynthesis via de novo pathway in Charadrius vociferus

Class: Purine metabolism. Proteins placed by automatic annotation (unreviewed entries).

Sub-pathway: AMP from IMP
Step 2 of 2: adenylosuccinate lyase (EC 4.3.2.2). Genes: N301_05942 (A0A0A0A2J8)
  (2S)-2-[5-amino-1-(5-phospho-beta-D-ribosyl)imidazole-4-carboxamido]succinate = 5-amino-1-(5-phospho-beta-D-ribosyl)imidazole-4-carboxamide + fumarate [RHEA:23920]
  N(6)-(1,2-dicarboxyethyl)-AMP = fumarate + AMP [RHEA:16853]
